7,8-dihydroneopterin triphosphate biosynthesis in Neisseria weaveri

Class: Cofactor biosynthesis. Proteins placed by automatic annotation (unreviewed entries).

Sub-pathway: 7,8-dihydroneopterin triphosphate from GTP
Step 1 of 1: GTP cyclohydrolase I (EC 3.5.4.16). Genes: folE2 (NCTC12742_01541, A0A3S5F9U1)
  GTP + H2O = 7,8-dihydroneopterin 3'-triphosphate + formate + H(+) [RHEA:17473]
